One subsystem of AGORA2 Edwardsiella tarda EIB202, a genome-scale metabolic model of Edwardsiella tarda EIB202, version 2.01: 6 reactions and 10 genes.

1. Acetyl-CoA:acetoacetyl-CoA transferase, reversible, EC 2.8.3.8
   Acetoacetyl-CoA + Acetate <-> Acetoacetate + Acetyl-CoA  (cytosol)
   Genes: (ETAE_RS09860 or ETAE_RS09375) and (ETAE_RS09370 or ETAE_RS09855)

2. (R)-3-Hydroxybutanoate:NAD+ oxidoreductase, EC 1.1.1.30
   (R)-3-hydroxybutyrate + Nicotinamide adenine dinucleotide <-> Acetoacetate + proton + Nicotinamide adenine dinucleotide - reduced  (cytosol)
   Genes: (ETAE_RS08955 or ETAE_RS09850) or L1P05_RS10145

3. Acetyl-CoA:butyrate-CoA transferase, reversible, EC 2.8.3.8
   Acetate + Butanoyl-CoA <-> Acetyl-CoA + Butyrate  (cytosol)
   Genes: (ETAE_RS09860 or ETAE_RS09375) and (ETAE_RS09370 or ETAE_RS09855)

4. glutaryl-CoA dehydrogenase, EC 1.3.8.6
   Flavin adenine dinucleotide oxidized + glutaryl-CoA(5-) + proton -> crotonoyl-CoA(4-) + Carbon dioxide + Flavin adenine dinucleotide reduced  (cytosol)

5. Hydroxymethylglutaryl-CoA lyase, EC 4.1.3.4
   Hydroxymethylglutaryl-CoA -> Acetoacetate + Acetyl-CoA  (cytosol)
   Genes: ETAE_RS09450 or L1P05_RS09725

6. succinate-semialdehyde dehydrogenase (NADP), reversible, EC 1.2.1.16
   Water + Nicotinamide adenine dinucleotide phosphate + Succinic semialdehyde <-> 2 proton + Nicotinamide adenine dinucleotide phosphate - reduced + Succinate  (cytosol)
   Genes: ETAE_RS02765

Subsystem: Butanoate metabolism